Sucrose metabolism in Digitaria exilis

Class: Glycan biosynthesis. Proteins placed by automatic annotation (unreviewed entries).

Other members. Genes: HU200_025720 (A0A835C529), HU200_023724 (A0A835CBE9), HU200_060848 (A0A835DX31), HU200_008953 (A0A835FKQ8), HU200_003166 (A0A835FU12)
